One subsystem of EMBL GEMs Desulfocurvus vexinensis DSM 17965, a genome-scale metabolic model of Desulfocurvus vexinensis DSM 17965: 9 reactions and 11 genes.
The model file names no subsystems; reactions are grouped by the subsystem or pathway that their identifiers have in BiGG, VMH, KEGG or MetaCyc, so a group may be only a fragment of its pathway.

reaction | equation | compartment | EC | gene rule | PMID
Sulfate adenyltransferase | ATP + GTP + H2O + Sulfate -> Adenosine 5'-phosphosulfate + GDP + Phosphate + Diphosphate | cytosol | 2.7.7.4 | WP_028587764.1 | -
Adenylyl-sulfate kinase | Adenosine 5'-phosphosulfate + ATP -> ADP + H+ + 3'-Phosphoadenylyl sulfate | cytosol | 2.7.1.25 | WP_028586508.1 or WP_028587955.1 or WP_035251588.1 | -
Phosphoadenylyl-sulfate reductase (thioredoxin) | 3'-Phosphoadenylyl sulfate + Reduced thioredoxin -> 2 H+ + Adenosine 3',5'-bisphosphate + Sulfite + Oxidized thioredoxin | cytosol | 1.8.4.8 | WP_028586955.1 | -
3',5'-bisphosphate nucleotidase | H2O + Adenosine 3',5'-bisphosphate -> AMP + Phosphate | cytosol | 3.1.3.7 | WP_028586200.1 | -
Serine O-acetyltransferase | Acetyl-CoA + L-Serine <-> O-Acetyl-L-serine + CoA | cytosol | 2.3.1.30 | WP_028587632.1 | -
Cysteine synthase | O-Acetyl-L-serine + Hydrogen sulfide -> Acetate + L-Cysteine + H+ | cytosol | 2.5.1.65 | WP_028587631.1 or WP_028588568.1 | -
Cysteine transaminase | 2-Oxoglutarate + L-Cysteine <-> L-Glutamate + Mercaptopyruvate | cytosol | 2.6.1.3 | WP_084458236.1 | -
O-acetyl-L-serine sulfhydrylase | O-Acetyl-L-serine + Thiosulfate -> Acetate + S-Sulfo-L-cysteine | cytosol | 2.5.1.47 | WP_028588568.1 or WP_051445215.1 | -
S-sulfo-L-cysteine sulfite lyase | 2 Reduced glutathione + S-Sulfo-L-cysteine -> L-Cysteine + Oxidized glutathione + H+ + Sulfite | cytosol | - | - | -

Subsystem: Cysteine Metabolism